Organism: Aerophototrophica crusticola. Proteins placed by automatic annotation (unreviewed entries).

Sub-pathway: alpha-ribazole from 5,6-dimethylbenzimidazole
Step 1 of 2: nicotinate-nucleotide--dimethylbenzimidazole phosphoribosyltransferase (EC 2.4.2.21). Genes: cobT (HHL28_09065, A0A858R6N3)
  5,6-dimethylbenzimidazole + nicotinate beta-D-ribonucleotide = alpha-ribazole 5'-phosphate + nicotinate + H(+) [RHEA:11196]

Pathway: alpha-ribazole biosynthesis (nucleoside biosynthesis) in Aerophototrophica crusticola.
